Organism: Streptomyces clavuligerus. Proteins placed by automatic annotation (unreviewed entries).

Sub-pathway: D-glyceraldehyde 3-phosphate and beta-D-fructose 6-phosphate from D-ribose 5-phosphate and D-xylulose 5-phosphate (non-oxidative stage)
Step 2 of 3: transaldolase (EC 2.2.1.2). Genes: tal (SCLAV_1134, E2PYJ0)
  D-sedoheptulose 7-phosphate + D-glyceraldehyde 3-phosphate = D-erythrose 4-phosphate + beta-D-fructose 6-phosphate [RHEA:17053]

Sub-pathway: D-ribulose 5-phosphate from D-glucose 6-phosphate (oxidative stage)
Step 1 of 3: glucose-6-phosphate dehydrogenase (NADP(+)) (EC 1.1.1.49); glucose-6-phosphate dehydrogenase [NAD(P)(+)] (EC 1.1.1.363). Genes: zwf (SCLAV_1135, E2PYJ1)
  D-glucose 6-phosphate + NADP(+) = 6-phospho-D-glucono-1,5-lactone + NADPH + H(+) [RHEA:15841]
Step 2 of 3: 6-phosphogluconolactonase (EC 3.1.1.31). Genes: pgl (SCLAV_p0969, D5SKL3), pgl (SCLAV_1137, E2PYJ3)
  6-phospho-D-glucono-1,5-lactone + H2O = 6-phospho-D-gluconate + H(+) [RHEA:12556]

Pathway: pentose phosphate pathway (carbohydrate degradation) in Streptomyces clavuligerus.
